Iron-sulfur cluster biosynthesis in Telmatocola sphagniphila

Class: Cofactor biosynthesis. Proteins placed by automatic annotation (unreviewed entries).

Member: cysteine desulfurase (EC 2.8.1.7). Genes: iscS (KIH39_02285, A0A8E6B7N8)
  (sulfur carrier)-H + L-cysteine = (sulfur carrier)-SH + L-alanine [RHEA:43892]
